AGORA2 Kocuria palustris CD07 3, a genome-scale metabolic model of Kocuria palustris CD07 3: subsystems with one or two reactions
Reactions are grouped by the subsystem they have in other AGORA2 strains.

Polycyclic aromatic hydrocarbon degradation
- 1-Hydroxy-2-naphthoate + 2 proton + Nicotinamide adenine dinucleotide - reduced + O2 -> 1,2-Naphthalenediol + Carbon dioxide + Water + Nicotinamide adenine dinucleotide in the cytoplasm. Salicylate hydroxylase (EC 1.14.13.1), encoded by Kocuria_palustris_CD07_3__.RAST.CDS.1458.
- proton + Nicotinamide adenine dinucleotide - reduced + O2 + Salicylic acid, o-Hydroxybenzoic acid -> Catechol + Carbon dioxide + Water + Nicotinamide adenine dinucleotide in the cytoplasm. salicylate,NADH:oxygen oxidoreductase (1-hydroxylating, decarboxylating) (EC 1.14.13.1), encoded by Kocuria_palustris_CD07_3__.RAST.CDS.1458.

Carbon fixation pathways in prokaryotes
- 3-hydroxypropanoyl-CoA(4-) <-> Water + acryloyl-CoA(4-) in the cytoplasm. 3-Hydroxypropionyl-CoA hydro-lyase, encoded by Kocuria_palustris_CD07_3__.RAST.CDS.880 or Kocuria_palustris_CD07_3__.RAST.CDS.1778 or Kocuria_palustris_CD07_3__.RAST.CDS.1027.

Aminobenzoate degradation
- 4-nitrophenyl phosphate(2-) + Water -> proton + hydrogenphosphate + 4-Hydroxynitrobenzene, p-Nitrophenol in the cytoplasm. 4-Nitrophenyl phosphate phosphohydrolase (EC 3.1.3.1, 3.1.3.2, 3.1.3.41), encoded by Kocuria_palustris_CD07_3__.RAST.CDS.1672.

Methane metabolism
- formaldehyde + D-ribulose 5-phosphate(2-) <-> D-arabino-6-Phospho-hex-3-ulose in the cytoplasm. D-arabino-3-Hexulose 6-phosphate formaldehyde-lyase (EC 4.1.2.43), encoded by Kocuria_palustris_CD07_3__.RAST.CDS.892.
- D-arabino-6-Phospho-hex-3-ulose <-> D-Fructose 6-phosphate in the cytoplasm. 6-phospho-3-hexuloisomerase (EC 5.3.1.27), encoded by Kocuria_palustris_CD07_3__.RAST.CDS.891.

Pentose and glucuronate interconversions
- L-arabinitol + Nicotinamide adenine dinucleotide phosphate <-> L-arabinose + proton + Nicotinamide adenine dinucleotide phosphate - reduced in the cytoplasm. L-arabinitol:NADP oxidoreductase (EC 1.1.1.21), encoded by Kocuria_palustris_CD07_3__.RAST.CDS.2490 or Kocuria_palustris_CD07_3__.RAST.CDS.1462.

Lipopolysaccharide biosynthesis
- hydrogenphosphate + Sucrose <-> D-Fructose + D-Glucose 1-phosphate in the cytoplasm. Glucosyltransferase IV, reversible (EC 2.4.1.-), encoded by Kocuria_palustris_CD07_3__.RAST.CDS.1332.

tRNA Charging
- L-Glutamyl-tRNA(Glu) + proton + Nicotinamide adenine dinucleotide phosphate - reduced -> L-Glutamate 1-semialdehyde + Nicotinamide adenine dinucleotide phosphate + tRNA (Glu) in the cytoplasm. glutamyl-tRNA reductase (EC 1.2.1.70), encoded by Kocuria_palustris_CD07_3__.RAST.CDS.951.
- ATP + L-glutamate + tRNA (Glu) -> AMP + L-Glutamyl-tRNA(Glu) + Diphosphate in the cytoplasm. Glutamyl-tRNA synthetase (EC 6.1.1.17), encoded by Kocuria_palustris_CD07_3__.RAST.CDS.769.

Tetrahydrobiopterin metabolism
- GTP + Water -> 7,8-dihydroneopterin 3-triphosphate(4-) + Formate + proton in the cytoplasm. GTP Cyclohydrolase I (EC 3.5.4.16), encoded by Kocuria_palustris_CD07_3__.RAST.CDS.2201.

Miscellaneous
- Carbon dioxide + Water <-> proton + Bicarbonate in the cytoplasm. Carboxylic Acid Dissociation (EC 4.2.1.1), encoded by Kocuria_palustris_CD07_3__.RAST.CDS.1627.

Squalene and cholesterol synthesis
- Isopentenyl diphosphate <-> Dimethylallyl diphosphate in the cytoplasm. Isopentenyl-Diphosphate D-Isomerase (EC 5.3.3.2), encoded by Kocuria_palustris_CD07_3__.RAST.CDS.2066 or Kocuria_palustris_CD07_3__.RAST.CDS.2248.

Nitrogen metabolism
- Nicotinamide adenine dinucleotide - reduced + 2 Nitric oxide + 2 O2 -> proton + Nicotinamide adenine dinucleotide + 2 Nitrate in the cytoplasm. nitric oxide dioxygenase (EC 1.14.12.17), encoded by Kocuria_palustris_CD07_3__.RAST.CDS.1386.
- Nicotinamide adenine dinucleotide phosphate - reduced + 2 Nitric oxide + 2 O2 -> proton + Nicotinamide adenine dinucleotide phosphate + 2 Nitrate in the cytoplasm. nitric oxide dioxygenase (EC 1.14.12.17), encoded by Kocuria_palustris_CD07_3__.RAST.CDS.1386.

Oxidative phosphorylation
- Water + Diphosphate -> proton + 2 hydrogenphosphate in the cytoplasm. Inorganic Diphosphatase (EC 3.6.1.1), encoded by Kocuria_palustris_CD07_3__.RAST.CDS.2194.

Plant polysaccharide degradation
- Water + Raffinose -> D-Fructose + Melibiose in the cytoplasm. raffinose hydrolyzing enzyme (EC 3.2.1.26), encoded by Kocuria_palustris_CD07_3__.RAST.CDS.2408.

Lipoate metabolism
- ATP + Lipoate <-> lipoyl-AMP(1-) + Diphosphate in the cytoplasm. RE1944 (EC 2.3.1.65), encoded by Kocuria_palustris_CD07_3__.RAST.CDS.1528 or Kocuria_palustris_CD07_3__.RAST.CDS.2245.

Others
- Water + Peptide-L-methionine + Oxidized thioredoxin <-> Peptide-L-methionine (R)-S-oxide + Reduced thioredoxin in the cytoplasm. Peptide-methionine thioredoxin-disulfide S-oxidoreductase, encoded by Kocuria_palustris_CD07_3__.RAST.CDS.2349.